A KEGG organism pathway
Organism: Herpailurus yagouaroundi (jaguarundi) (Eukaryotes > Animals > Mammals > Carnivora)
The steps and any description are KEGG's general ones. This genome's genes are matched to them by orthology.

## Interactions and regulation (reference wiring, genes placed by orthology)
- Key: -> activation, -| inhibition, => induced expression, =| repressed expression, --- binding, -+- dissociation, ..> indirect effect, -/- lost interaction, ... state change.
- Acetylcholine -> CHRM1 group (CHRM1, CHRM2, CHRM3, CHRM4, CHRM5)
- L-Adrenaline/L-Noradrenaline -> ADRA1A group (ADRA1A, ADRA1B, ADRA1D, ADRA2A, ADRA2B, ADRB2, ADRB3)
- Dopamine -> DRD1 group (DRD1, DRD2, DRD3, DRD4, DRD5)
- GHRL -> GHSR
- KISS1 -> KISS1R
- POMC -> MC2R/MC3R/MC4R
- F2 group (F2, PLG, 121028198 [PRSS1_2_3], 121028199 [PRSS1_2_3], 121031584 [CTSG]) -> F2RL2/F2RL3/121014270 [F2R]
- UTS2/UTS2B -> UTS2R
- AVP -> AVPR1A/AVPR1B/AVPR2
- Anandamide/2-Arachidonoylglycerol -> CNR1/CNR2
- 2-Acetyl-1-alkyl-sn-glycero-3-phosphocholine -> PTAFR
- ADM/IAPP/121043736 [CALC] -> CALCR/CALCRL
- CRH group (CRH, UCN, UCN2, UCN3) -> CRHR1/CRHR2
- Calcitonin -> CALCR/CALCRL
- SLURP1 group (SLURP1, SLURP2, LYPD6, LYPD6B, LYNX1) -> CHRNA1 group (CHRNA1, CHRNA2, CHRNA3, CHRNA4, CHRNA5, CHRNA6, CHRNA7, CHRNA9, CHRNA10, CHRNB1, CHRNB2, CHRNB3, CHRNB4, CHRND, CHRNG, 121024227 [CHRNE])
- N-Acetylaspartylglutamate -> GRIN1 group (GRIN1, GRIN2A, GRIN2B, GRIN2C, GRIN2D, GRIN3A, GRIN3B)
- 4-Aminobutanoate -> GABRA6 group (GABRA6, GABRA1, GABRA3, GABRA4, GABRA2, GABRA5, GABRB2, GABRB1, GABRB3, GABRD, GABRE, GABRG2, GABRG1, GABRG3, GABRP, GABRR1, GABRR2, GABRR3, GABRQ)
- Acetylcholine -> CHRNA1 group
- Serotonin -> HTR1A group (HTR1A, HTR1D, HTR1B, HTR1E, HTR1F, HTR2A, HTR2B, HTR2C, HTR4, HTR5A, HTR7, 121030451 [HTR5])
- Histamine -> HRH1 group (HRH1, HRH2, HRH3, HRH4)
- MLN -> MLNR
- NMU/NMS -> NMUR1/NMUR2
- NPFF/NPVF -> NPFFR1/NPFFR2
- PRLH -> PRLHR
- PMCH -> MCHR1/MCHR2
- GNRH1/121012422 [GNRH] -> GNRHR
- TRH -> TRHR/121012031 [TRHR]
- GIP -> GIPR
- GCG -> GCGR
- GCG -> GLP1R/GLP2R
- ATP/UTP/ADP -> P2RX1 group (P2RX1, P2RX3, P2RX4, P2RX5, P2RX7, P2RX6)
- L-Glutamate -> GRIA1 group (GRIA1, GRIA2, GRIA3, GRIA4, GRIK1, GRIK2, GRIK3, GRIK4, GRIK5, GRID1, GRID2, GRIN1, GRIN2A, GRIN2B, GRIN2C, GRIN2D, GRIN3A, GRIN3B)
- L-Aspartate -> GRIA1 group
- L-Cysteate -> GRIA1 group
- L-Homocysteic acid -> GRIA1 group
- APELA -> APLNR
- AGT -> AGTR1/AGTR2
- APLN -> APLNR
- NPY/PYY/PPY -> NPY1R group (NPY1R, NPY2R, NPY4R2, NPY5R, GPR83)
- NPB -> NPBWR1/NPBWR2
- NPS -> NPSR1
- FSHB/CGA -> FSHR
- LHB/CGA -> LHCGR
- TSHB/CGA -> TSHR
- GPHA2/GPHB5 -> TSHR
- Melatonin -> MTNR1A/MTNR1B/GPR50
- 1-Acyl-sn-glycerol 3-phosphate -> LPAR4 group (LPAR4, LPAR1, LPAR2, LPAR3)
- GHRH -> GHRHR
- PTH/PTH2 -> PTH1R/PTH2R
- ADCYAP1 -> ADCYAP1R1
- Glycine -> GLRA1 group (GLRA1, GLRA2, GLRA3, GLRB)
- beta-Alanine -> GLRA1 group
- Taurine -> GLRA1 group
- N-Arachidonyldopamine -> TRPV1
- NMB/GRP -> NMBR/GRPR/BRS3
- KNG1 -> BDKRB2
- Bombesin -> NMBR/GRPR/BRS3
- NTS -> NTSR1/NTSR2
- POMC/PENK/PDYN -> OPRD1 group (OPRD1, OPRK1, OPRM1, OPRL1)
- Morphine -> OPRD1 group
- Endomorphin-1/Endomorphin-2 -> OPRD1 group
- Prostaglandin D2 -> PTGDR
- Prostaglandin E2 -> PTGER1 group (PTGER1, PTGER2, PTGER3, PTGER4)
- Sphingosine 1-phosphate/Sphinganine 1-phosphate -> S1PR1 group (S1PR1, S1PR3, S1PR2, S1PR4, S1PR5)
- Leukotriene B4 -> LTB4R/LTB4R2
- VIP -> VIPR1/VIPR2
- N-Oleoyldopamine -> TRPV1
- Anandamide -> TRPV1
- Porphyrin -> TSPO2/TSPO
- Palmitoylethanolamide -> TRPV1
- C5 -> C5AR1
- CCK -> CCKAR/CCKBR
- Lipoxin A4 -> FPR2
- OXT -> OXTR
- SST -> SSTR1 group (SSTR1, SSTR2, SSTR4, SSTR5, 121026672 [SSTR3])
- HCRT -> HCRTR1/HCRTR2
- Prostaglandin F2alpha -> PTGFR
- Prostaglandin I2 -> PTGIR
- Thromboxane A2 -> TBXA2R
- AGT -> MAS1
- RLN1 group (RLN1, RLN3, INSL3, INSL5) -> RXFP1/RXFP2/RXFP3
- L-Glutamate/L-Aspartate/L-Cysteate -> GRM1 group (GRM1, GRM2, GRM3, GRM4, GRM5, GRM6, GRM7, GRM8)
- 121015217 [GH] -> GHR
- Cortisol -> NR3C1
- Triiodothyronine/Thyroxine -> THRA/THRB
- EDN1/EDN2/EDN3 -> EDNRA/EDNRB
- GAL -> GALR1/GALR2/GALR3
- SPX -> GALR1/GALR2/GALR3
- TAC1/TAC4 -> TACR1
- TAC1 -> TACR2
- TAC3 -> TACR3
- Adenosine -> ADORA1 group (ADORA1, ADORA2A, ADORA2B, ADORA3)
- ATP/UTP/ADP -> P2RY2 group (P2RY2, P2RY1, P2RY4, P2RY6, LPAR6, P2RY10, LPAR4, P2RY14, P2RY8, P2RY13, 121024166 [P2RY10])
- Leukotriene C4/Leukotriene D4/Leukotriene E4 -> CYSLTR1/CYSLTR2
- 4-Aminobutanoate -> GABBR1/GABBR2/GPR156
- LEP -> LEPR
- PRL -> PRLR
- Progesterone -> PGRMC2
- Progesterone -> PAQR9
- Progesterone -> PGRMC2

## Genes
- 121028198: anionic trypsin [K01312; EC 3.4.21.4]
- 121028199: cationic trypsin [K01312; EC 3.4.21.4]
- F2 (121043464): prothrombin [K01313; EC 3.4.21.5]
- PLG (121013217): plasminogen [K01315; EC 3.4.21.7]
- 121031584: cathepsin G [K01319; EC 3.4.21.20]
- KNG1 (121034124): kininogen-1 isoform X1 [K03898]
- 121014270: coagulation factor II (thrombin) receptor [K03914]
- BDKRB2 (121032260): B2 bradykinin receptor isoform X1 [K03915]
- C5 (121034914): complement C5 [K03994]
- C3AR1 (121021953): C3a anaphylatoxin chemotactic receptor [K04009]
- C5AR1 (121018682): C5a anaphylatoxin chemotactic receptor 1 isoform X1 [K04010]
- CHRM1 (121023725): muscarinic acetylcholine receptor M1 [K04129]
- CHRM2 (121028280): muscarinic acetylcholine receptor M2 [K04130]
- CHRM3 (121023215): muscarinic acetylcholine receptor M3 [K04131]
- CHRM4 (121043474): muscarinic acetylcholine receptor M4 [K04132]
- CHRM5 (121041442): muscarinic acetylcholine receptor M5 [K04133]
- ADRA1A (121039821): alpha-1A adrenergic receptor isoform X1 [K04135]
- ADRA1B (121010166): alpha-1B adrenergic receptor [K04136]
- ADRA1D (121012064): alpha-1D adrenergic receptor [K04137]
- ADRA2A (121037225): adrenergic receptor alpha-2A [K04138]
- ADRA2B (121044409): adrenergic receptor alpha-2B [K04139]
- ADRB2 (121044775): beta-2 adrenergic receptor [K04142]
- ADRB3 (121019701): beta-3 adrenergic receptor [K04143]
- DRD1 (121011250): D(1A) dopamine receptor isoform X1 [K04144]
- DRD2 (121035401): D(2) dopamine receptor isoform X1 [K04145]
- DRD3 (121036262): D(3) dopamine receptor [K04146]
- DRD4 (121022811): D(4) dopamine receptor [K04147]
- HRH1 (121041252): histamine H1 receptor isoform X1 [K04149]
- HRH2 (121011292): histamine H2 receptor isoform X1 [K04150]
- HRH3 (121024388): histamine receptor H3 [K04151]
- HRH4 (121033075): histamine receptor H4 [K04152]
- HTR1A (121015334): 5-hydroxytryptamine receptor 1A [K04153]
- HTR1D (121022967): 5-hydroxytryptamine receptor 1D [K04153]
- HTR1B (121029688): 5-hydroxytryptamine receptor 1B [K04153]
- HTR1E (121029748): 5-hydroxytryptamine receptor 1E [K04153]
- HTR1F (121036108): 5-hydroxytryptamine receptor 1F [K04153]
- HTR2A (121012964): 5-hydroxytryptamine receptor 2A [K04157]
- HTR2B (121014449): 5-hydroxytryptamine receptor 2B [K04157]
- HTR2C (121025703): 5-hydroxytryptamine receptor 2C isoform X1 [K04157]
- HTR4 (121044748): 5-hydroxytryptamine receptor 4 isoform X1 [K04160]
- HTR5A (121022974): 5-hydroxytryptamine receptor 5A [K04161]
- 121030451: 5-hydroxytryptamine receptor 5 [K04161]
- HTR7 (121036980): 5-hydroxytryptamine receptor 7 isoform X1 [K04163]
- AGTR1 (121033803): type-1 angiotensin II receptor [K04166]
- AGTR2 (121025446): angiotensin II receptor type 2 [K04167]
- NMBR (121013378): neuromedin B receptor [K04168]
- GRPR (121025618): gastrin-releasing peptide receptor isoform X1 [K04169]
- BRS3 (121024170): bombesin receptor subtype-3 [K04170]
- FPR2 (121018962): formyl peptide receptor-like [K04173]
- APLNR (121043419): apelin receptor [K04174]
- CCKAR (121037192): cholecystokinin receptor type A isoform X1 [K04194]
- CCKBR (121021207): gastrin/cholecystokinin type B receptor isoform X1 [K04195]
- EDNRA (121028820): endothelin-1 receptor [K04197]
- EDNRB (121037825): endothelin receptor type B [K04198]
- MC2R (121032683): adrenocorticotropic hormone receptor [K04200]
- MC3R (121019877): melanocortin 3 receptor [K04201]
- MC4R (121032860): melanocortin 4 receptor [K04202]
- NPY1R (121027674): neuropeptide Y receptor type 1 [K04204]
- NPY2R (121028205): neuropeptide Y receptor type 2 [K04205]
- NPY4R2 (121036904): neuropeptide Y receptor type 4 [K04206]
- NPY5R (121027663): neuropeptide Y receptor type 5 [K04207]
- GPR83 (121039430): G protein-coupled receptor 83 [K04210]
- NTSR1 (121020017): neurotensin receptor type 1 [K04211]
- NTSR2 (121044612): neurotensin receptor 2 [K04212]
- OPRD1 (121024725): delta-type opioid receptor [K04213]
- OPRK1 (121038268): kappa-type opioid receptor [K04214]
- OPRM1 (121013290): mu-type opioid receptor [K04215]
- OPRL1 (121020060): nociceptin receptor [K04216]
- SSTR1 (121031678): somatostatin receptor type 1 isoform X1 [K04217]
- SSTR2 (121015368): somatostatin receptor type 2 [K04218]
- 121026672: somatostatin receptor type 3-like [K04219]
- SSTR4 (121012562): somatostatin receptor 4 [K04220]
- SSTR5 (121019744): somatostatin receptor type 5 [K04221]
- TACR1 (121019206): substance-P receptor [K04222]
- TACR2 (121036728): substance-K receptor [K04223]
- TACR3 (121031724): neuromedin-K receptor [K04224]
- AVPR1A (121040833): vasopressin V1a receptor [K04226]
- AVPR1B (121021691): vasopressin V1b receptor [K04227]
- AVPR2 (121025092): arginine vasopressin receptor 2 [K04228]
- OXTR (121041310): oxytocin receptor [K04229]
- GALR1 (121033236): galanin receptor 1 [K04230]
- GALR2 (121017943): galanin receptor 2 [K04231]
- GALR3 (121041007): galanin receptor 3 [K04232]
- F2RL2 (121014314): proteinase-activated receptor 3 isoform X1 [K04235]
- F2RL3 (121011300): proteinase-activated receptor 4 isoform X1 [K04236]
- HCRTR1 (121025123): hypocretin (orexin) receptor 1 [K04238]
- HCRTR2 (121029604): hypocretin (orexin) receptor 2 [K04239]
- NPFFR1 (121036740): neuropeptide FF receptor 1 [K04240]
- UTS2R (121018099): urotensin 2 receptor [K04241]
- FSHR (121016232): follicle-stimulating hormone receptor [K04247]
- LHCGR (121016305): lutropin-choriogonadotropic hormone receptor isoform X1 [K04248]
- TSHR (121032135): thyrotropin receptor isoform X1 [K04249]
- PTGER1 (121014101): prostaglandin E2 receptor EP1 subtype [K04258]
- PTGER2 (121031765): prostaglandin E2 receptor EP2 subtype [K04259]
- PTGER3 (121027308): prostaglandin E2 receptor EP3 subtype isoform X1 [K04260]
- PTGER4 (121043982): prostaglandin E receptor 4 [K04261]
- PTGFR (121027352): prostaglandin F2-alpha receptor [K04262]
- PTGIR (121018660): prostacyclin receptor [K04263]
- TBXA2R (121021450): thromboxane A2 receptor isoform X1 [K04264]
- ADORA1 (121021623): adenosine receptor A1 [K04265]
- ADORA2A (121010149): adenosine receptor A2a isoform X1 [K04266]
- ADORA2B (121015846): adenosine receptor A2b [K04267]
- ADORA3 (121027677): adenosine receptor A3 [K04268]
- P2RY2 (121039245): P2Y purinoceptor 2 [K04269]
- P2RY1 (121033860): P2Y purinoceptor 1 [K04270]
- P2RY4 (121025280): P2Y purinoceptor 4 [K04271]
- P2RY6 (121039247): P2Y purinoceptor 6 [K04272]
- LPAR6 (121012953): lysophosphatidic acid receptor 6 [K04273]
- 121024166: P2Y purinoceptor 10 [K04274]
- P2RY10 (121025343): P2Y purinoceptor 10 [K04274]
- LPAR4 (121025338): lysophosphatidic acid receptor 4 [K04275]
- CNR1 (121029763): cannabinoid receptor 1 [K04277]
- CNR2 (121023127): cannabinoid receptor 2 [K04278]
- PTAFR (121024338): platelet-activating factor receptor [K04279]
- GNRHR (121034888): gonadotropin-releasing hormone receptor [K04280]
- 121012031: thyrotropin-releasing hormone receptor [K04282]
- TRHR (121042865): thyrotropin-releasing hormone receptor [K04282]
- GHSR (121033362): growth hormone secretagogue receptor type 1 [K04284]
- MTNR1A (121039914): melatonin receptor type 1A [K04285]
- MTNR1B (121039411): melatonin receptor type 1B [K04286]
- GPR50 (121025011): G protein-coupled receptor 50 [K04287]
- S1PR1 (121027572): sphingosine 1-phosphate receptor 1 [K04288]
- LPAR1 (121034828): lysophosphatidic acid receptor 1 [K04289]
- S1PR3 (121013746): sphingosine 1-phosphate receptor 3 [K04290]
- LPAR2 (121011070): lysophosphatidic acid receptor 2 [K04291]
- S1PR2 (121013962): sphingosine 1-phosphate receptor 2 [K04292]
- S1PR4 (121021348): sphingosine 1-phosphate receptor 4 [K04293]
- LPAR3 (121027393): lysophosphatidic acid receptor 3 isoform X1 [K04294]
- S1PR5 (121013982): sphingosine 1-phosphate receptor 5 [K04295]
- LTB4R (121031574): leukotriene B4 receptor 1 [K04296]
- LTB4R2 (121031573): leukotriene B4 receptor 2 [K04297]
- P2RY14 (121033847): P2Y purinoceptor 14 [K04299]
- MAS1 (121013224): proto-oncogene Mas [K04303]
- RXFP1 (121027858): relaxin family peptide receptor 1 [K04306]
- RXFP2 (121012647): relaxin family peptide receptor 2 [K04307]
- PRLHR (121037287): prolactin releasing hormone receptor [K04314]
- MCHR1 (121040299): melanin-concentrating hormone receptor 1 [K04320]
- CYSLTR1 (121025330): cysteinyl leukotriene receptor 1 [K04322]
- CYSLTR2 (121012949): cysteinyl leukotriene receptor 2 [K04323]
- PTGDR (121031764): prostaglandin D2 receptor [K04332]
- CALCR (121028733): calcitonin receptor [K04576]
- CALCRL (121030805): calcitonin receptor-like [K04577]
- CRHR1 (121020148): corticotropin-releasing factor receptor 1 isoform X1 [K04578]
- CRHR2 (121028523): corticotropin-releasing factor receptor 2 isoform X1 [K04579]
- GIPR (121018625): gastric inhibitory polypeptide receptor isoform X1 [K04580]
- GLP1R (121029240): glucagon-like peptide 1 receptor [K04581]
- GLP2R (121015909): glucagon-like peptide 2 receptor [K04582]
- GCGR (121018068): glucagon receptor [K04583]
- GHRHR (121028011): growth hormone releasing hormone receptor [K04584]
- PTH1R (121011122): parathyroid hormone receptor 1 [K04585]
- PTH2R (121030995): parathyroid hormone receptor 2 [K04586]
- ADCYAP1R1 (121028520): pituitary adenylate cyclase-activating polypeptide type I receptor isoform X1 [K04587]
- SCTR (121030436): secretin receptor isoform X1 [K04588]
- VIPR1 (121033519): vasoactive intestinal peptide receptor 1 [K04589]
- VIPR2 (121022981): vasoactive intestinal polypeptide receptor 2 isoform X1 [K04590]
- GRM1 (121013347): metabotropic glutamate receptor 1 isoform X1 [K04603]
- GRM5 (121039179): metabotropic glutamate receptor 5 [K04604]
- GRM2 (121011259): metabotropic glutamate receptor 2 isoform X1 [K04605]
- GRM3 (121028783): metabotropic glutamate receptor 3 isoform X1 [K04606]
- GRM4 (121029307): metabotropic glutamate receptor 4 isoform X1 [K04607]
- GRM6 (121010531): metabotropic glutamate receptor 6 isoform X1 [K04608]
- GRM7 (121041315): metabotropic glutamate receptor 7 isoform X1 [K04609]
- GRM8 (121028390): metabotropic glutamate receptor 8 isoform X1 [K04610]
- GABBR1 (121018400): gamma-aminobutyric acid type B receptor subunit 1 [K04615]
- GABBR2 (121034724): gamma-aminobutyric acid type B receptor subunit 2 [K04615]
- GPR156 (121036287): gamma-aminobutyric acid type B receptor-like [K04617]
- CHRNA1 (121030725): nicotinic acetylcholine receptor alpha-1 [K04803]
- CHRNA2 (121022461): nicotinic acetylcholine receptor alpha-2 [K04804]
- CHRNA3 (121042239): neuronal acetylcholine receptor subunit alpha-3 [K04805]
- CHRNA4 (121020031): neuronal acetylcholine receptor subunit alpha-4 isoform X1 [K04806]
- CHRNA5 (121042241): nicotinic acetylcholine receptor alpha-5 [K04807]
- CHRNA6 (121011761): neuronal acetylcholine receptor subunit alpha-6 isoform X1 [K04808]
- CHRNA7 (121042523): neuronal acetylcholine receptor subunit alpha-7 [K04809]
- CHRNA9 (121036688): neuronal acetylcholine receptor subunit alpha-9 [K04810]
- CHRNA10 (121039169): nicotinic acetylcholine receptor alpha-10 [K04811]
- CHRNB1 (121015998): nicotinic acetylcholine receptor beta-1 [K04812]
- CHRNB2 (121015668): neuronal acetylcholine receptor subunit beta-2 [K04813]
- CHRNB3 (121011926): nicotinic acetylcholine receptor beta-3 [K04814]
- CHRNB4 (121042238): neuronal acetylcholine receptor subunit beta-4 isoform X1 [K04815]
- CHRND (121014422): nicotinic acetylcholine receptor delta [K04816]
- 121024227: nicotinic acetylcholine receptor epsilon [K04817]
- CHRNG (121014417): nicotinic acetylcholine receptor gamma [K04818]
- NMUR1 (121014440): neuromedin U receptor 1 [K05052]
- NMUR2 (121045432): neuromedin U receptor 2 [K05053]
- MCHR2 (121029823): melanin-concentrating hormone receptor 2 [K05054]
- LEPR (121027263): leptin receptor isoform X1 [K05062]
- GHR (121044224): growth hormone receptor isoform X1 [K05080]
- PRLR (121043449): prolactin receptor [K05081]
- GABRA6 (121010383): gamma-aminobutyric acid receptor subunit alpha-6 isoform X1 [K05175]
- GABRA1 (121010395): gamma-aminobutyric acid receptor subunit alpha-1 isoform X1 [K05175]
- GABRA3 (121025076): gamma-aminobutyric acid receptor subunit alpha-3 [K05175]
- GABRA4 (121036236): gamma-aminobutyric acid receptor subunit alpha-4 [K05175]
- GABRA2 (121036264): gamma-aminobutyric acid receptor subunit alpha-2 isoform X1 [K05175]
- GABRA5 (121042546): LOW QUALITY PROTEIN: gamma-aminobutyric acid receptor subunit alpha-5 [K05175]
- GABRB2 (121010357): gamma-aminobutyric acid receptor subunit beta-2 isoform X1 [K05181]
- GABRB1 (121036230): gamma-aminobutyric acid receptor subunit beta-1 [K05181]
- GABRB3 (121042545): gamma-aminobutyric acid receptor subunit beta-3 isoform X1 [K05181]
- GABRD (121024495): gamma-aminobutyric acid receptor subunit delta [K05184]
- GABRE (121025012): gamma-aminobutyric acid receptor subunit epsilon [K05185]
- GABRG2 (121010414): gamma-aminobutyric acid receptor subunit gamma-2 isoform X1 [K05186]
- GABRG1 (121036283): gamma-aminobutyric acid receptor subunit gamma-1 [K05186]
- GABRG3 (121042549): gamma-aminobutyric acid receptor subunit gamma-3 isoform X1 [K05186]
- GABRP (121010851): gamma-aminobutyric acid receptor subunit pi [K05189]
- GABRR1 (121029773): gamma-aminobutyric acid receptor subunit rho-1 [K05190]
- GABRR2 (121029774): gamma-aminobutyric acid receptor subunit rho-2 isoform X1 [K05190]
- GABRR3 (121036140): gamma-aminobutyric acid receptor subunit rho-3 [K05190]
- GABRQ (121025077): gamma-aminobutyric acid receptor subunit theta [K05192]
- GLRA1 (121045424): glycine receptor subunit alpha-1 isoform X1 [K05193]
- GLRA2 (121025623): glycine receptor alpha-2 [K05194]
- GLRA3 (121027059): glycine receptor alpha-3 [K05195]
- GLRB (121028092): glycine receptor subunit beta isoform X1 [K05196]
- GRIA1 (121045437): glutamate receptor 1 isoform X1 [K05197]
- GRIA2 (121028050): glutamate receptor 2 isoform X1 [K05198]
- GRIA3 (121025419): glutamate receptor 3 isoform X1 [K05199]
- GRIA4 (121020805): glutamate receptor 4 isoform X1 [K05200]
- GRIK1 (121036029): glutamate receptor ionotropic, kainate 1 isoform X1 [K05201]
- GRIK2 (121029827): glutamate receptor ionotropic, kainate 2 isoform X1 [K05202]
- GRIK3 (121026715): glutamate receptor ionotropic, kainate 3 isoform X1 [K05203]
- GRIK4 (121035536): glutamate receptor ionotropic, kainate 4 isoform X1 [K05204]
- GRIK5 (121018863): glutamate receptor ionotropic, kainate 5 [K05205]
- GRID1 (121036887): glutamate receptor delta-1 subunit [K05206]
- GRID2 (121032367): glutamate receptor ionotropic, delta-2 [K05207]
- GRIN1 (121020230): glutamate receptor ionotropic, NMDA 1 isoform X1 [K05208]
- GRIN2A (121019534): glutamate receptor ionotropic, NMDA 2A [K05209]
- GRIN2B (121038896): glutamate receptor ionotropic, NMDA 2B [K05210]
- GRIN2C (121017884): glutamate receptor ionotropic, NMDA 2C isoform X1 [K05211]
- GRIN2D (121018883): glutamate receptor ionotropic, NMDA 2D [K05212]
- GRIN3A (121034768): glutamate receptor ionotropic, NMDA 3A isoform X1 [K05213]
- GRIN3B (121021379): glutamate receptor ionotropic, NMDA 3B [K05214]
- P2RX1 (121017368): P2X purinoceptor 1 isoform X1 [K05215]
- P2RX3 (121043417): P2X purinoceptor 3 isoform X1 [K05217]
- P2RX4 (121010460): P2X purinoceptor 4 isoform X1 [K05218]
- P2RX5 (121017361): P2X purinoceptor 5 isoform X1 [K05219]
- P2RX7 (121010457): P2X purinoceptor 7 isoform X1 [K05220]
- P2RX6 (121022878): P2X purinoceptor 6 [K05221]
- TRPV1 (121017357): transient receptor potential cation channel subfamily V member 1 [K05222]
- NMB (121042349): neuromedin B [K05223]
- GRP (121032868): gastrin-releasing peptide [K05224]
- APLN (121025528): apelin [K05225]
- CCK (121033518): cholecystokinin [K05226]
- EDN3 (121019926): endothelin-3 [K05227]
- POMC (121044205): pro-opiomelanocortin [K05228]
- PMCH (121040525): pro-melanin-concentrating hormone [K05229]
- NPY (121028615): pro-neuropeptide Y [K05232]
- PYY (121045079): peptide YY [K05233]
- PPY (121045078): pancreatic polypeptide [K05234]
- NTS (121040668): neurotensin [K05235]
- SST (121034136): somatostatin [K05237]
- TAC1 (121028702): tachykinin 1 [K05239]
- TAC3 (121040895): tachykinin 3 [K05240]
- TAC4 (121044810): tachykinin 4 [K05241]
- AVP (121012423): arginine vasopressin [K05242]
- OXT (121012424): oxytocin-neurophysin 1 [K05243]
- GAL (121023798): galanin [K05244]
- HCRT (121045020): hypocretin (orexin) neuropeptide [K05246]
- NPFF (121038487): neuropeptide FF-amide peptide [K05247]
- UTS2 (121020194): urotensin 2 [K05248]
- NMU (121035479): neuromedin U [K05249]
- FSHB (121043615): follitropin subunit beta [K05250]
- TSHB (121027745): thyrotropin subunit beta [K05251]
- 121012422: gonadotropin-releasing hormone [K05252]
- GNRH1 (121039983): gonadotropin-releasing hormone [K05252]
- TRH (121041228): thyrotropin-releasing hormone [K05253]
- GHRL (121041265): appetite-regulating hormone isoform X1 [K05254]
- CRH (121038177): corticoliberin [K05256]
- UCN2 (121011165): urocortin 2/3 [K05257]
- UCN3 (121014876): urocortin 2/3 [K05257]
- GIP (121044827): gastric inhibitory polypeptide [K05258]
- GCG (121030619): pro-glucagon isoform X1 [K05259]
- GHRH (121012226): growth hormone-releasing hormone [K05260]
- PTH (121018193): parathyroid hormone [K05261]
- ADCYAP1 (121033130): pituitary adenylate cyclase-activating polypeptide isoform X1 [K05262]
- VIP (121013296): vasoactive intestinal peptide [K05264]
- MLN (121029303): motilin [K05265]
- MLNR (121012682): motilin receptor [K05266]
- NPB (121018076): preproneuropeptide B [K05267]
- NPBWR1 (121038355): neuropeptides B/W receptor 1 [K05268]
- PRLH (121014280): prolactin-releasing peptide [K05269]
- LEP (121028379): leptin [K05424]
- 121015217: growth hormone [K05438]
- PRL (121020441): prolactin [K05439]
- THRA (121044929): thyroid hormone receptor alpha [K05547]
- TSPO2 (121029417): translocator protein 2 [K05770, K28974]
- TSPO (121040218): translocator protein [K05770]
- NR3C1 (121016353): glucocorticoid receptor [K05771]
- DRD5 (121038444): D(1B) dopamine receptor [K05840]
- IAPP (121038846): islet amyloid polypeptide [K08039]
- THRB (121033587): thyroid hormone receptor beta [K08362]
- KISS1R (121021501): KISS1 receptor [K08374]
- NPFFR2 (121034609): neuropeptide FF receptor 2 [K08375]
- NPSR1 (121028500): neuropeptide S receptor [K08376]
- NPBWR2 (121019942): neuropeptides B/W receptor 2 [K08377]
- P2RY8 (121020168): P2Y purinoceptor 8 [K08386]
- P2RY13 (121033845): P2Y purinoceptor 13 [K08388]
- RXFP3 (121043325): relaxin family peptide receptor 3 [K08397]
- LHB (121018886): lutropin subunit beta [K08521]
- CGA (121029152): glycoprotein hormones alpha chain [K08522]
- AGT (121023141): angiotensinogen [K09821]
- 121043736: calcitonin isoform X1 [K12332]
- ADM (121018228): adrenomedullin [K12333]
- PDYN (121012397): proenkephalin-B [K15840]
- EDN1 (121020445): endothelin-1 [K16366]
- EDN2 (121026946): endothelin-2 [K16367]
- PGRMC2 (121029755): membrane-associated progesterone receptor component 2 isoform X1 [K17278]
- PENK (121038245): proenkephalin-A [K18832]
- RLN1 (121013713): relaxin 1/2 [K21998]
- INSL3 (121010991): insulin-like 3 [K21999]
- RLN3 (121014084): relaxin 3 [K22000]
- INSL5 (121027271): insulin-like 5 [K22001]
- KISS1 (121021676): metastasis-suppressor KiSS-1 [K23140]
- UCN (121044263): urocortin [K23142]
- PTH2 (121019041): tuberoinfundibular peptide of 39 residues [K23143]
- SLURP1 (121043243): secreted Ly-6/uPAR-related protein 1 [K23681]
- SLURP2 (121043066): secreted Ly-6/uPAR-related protein 2 [K23682]
- UTS2B (121033379): urotensin-2B [K24267]
- APELA (121027605): apelin receptor early endogenous ligand [K25355]
- LYPD6 (121030548): Ly-6/uPAR domain-containing protein 6 [K25367]
- LYPD6B (121030546): Ly-6/uPAR domain-containing protein 6B [K25368]
- LYNX1 (121043064): Ly-6/neurotoxin-like protein 1 [K25369]
- GPHA2 (121023818): glycoprotein hormone alpha-2 [K25483]
- GPHB5 (121031881): glycoprotein hormone beta-5 [K25484]
- NMS (121016418): neuromedin S [K25690]
- NPS (121037572): neuropeptide S [K25691]
- NPVF (121028093): pro-FMRFamide-related neuropeptide VF [K25692]
- SPX (121038405): spexin [K25694]
- PAQR9 (121033775): membrane progestin receptor epsilon [K26170]
- OGFR (121020019): opioid growth factor receptor [K27951]
- OGFRL1 (121030044): opioid growth factor receptor [K27951]

The pathway described above: Neuroactive ligand-receptor interaction - Herpailurus yagouaroundi (jaguarundi)
KEGG pathway pyu04080
Class: Environmental Information Processing > Signaling molecules and interaction
